CDP-diacylglycerol biosynthesis in Nitratireductor basaltis

Class: Phospholipid metabolism. Proteins placed by automatic annotation (unreviewed entries).

Sub-pathway: CDP-diacylglycerol from sn-glycerol 3-phosphate
Step 3 of 3: phosphatidate cytidylyltransferase (EC 2.7.7.41). Genes: EL18_01217 (A0A084UB51)
  a 1,2-diacyl-sn-glycero-3-phosphate + CTP + H(+) = a CDP-1,2-diacyl-sn-glycerol + diphosphate [RHEA:16229]
